Organism: Paracoccus isoporae. Proteins placed by automatic annotation (unreviewed entries).

Sub-pathway: 7,8-dihydrofolate from 2-amino-4-hydroxy-6-hydroxymethyl-7,8-dihydropteridine diphosphate and 4-aminobenzoate
Step 1 of 2: dihydropteroate synthase (EC 2.5.1.15). Genes: SAMN05421538_10489 (A0A1G7AEK1)
  (7,8-dihydropterin-6-yl)methyl diphosphate + 4-aminobenzoate = 7,8-dihydropteroate + diphosphate [RHEA:19949]
Step 2 of 2: tetrahydrofolate synthase (EC 6.3.2.17); dihydrofolate synthase (EC 6.3.2.12). Genes: SAMN05421538_10841 (A0A1G7E0X4)
  (6S)-5,6,7,8-tetrahydrofolyl-(gamma-L-Glu)(n) + L-glutamate + ATP = (6S)-5,6,7,8-tetrahydrofolyl-(gamma-L-Glu)(n+1) + ADP + phosphate + H(+) [RHEA:10580]
  7,8-dihydropteroate + L-glutamate + ATP = 7,8-dihydrofolate + ADP + phosphate + H(+) [RHEA:23584]
  (6R)-5,10-methylenetetrahydrofolyl-(gamma-L-Glu)(n) + L-glutamate + ATP = (6R)-5,10-methylenetetrahydrofolyl-(gamma-L-Glu)(n+1) + ADP + phosphate + H(+) [RHEA:51912]
  10-formyltetrahydrofolyl-(gamma-L-Glu)(n) + L-glutamate + ATP = 10-formyltetrahydrofolyl-(gamma-L-Glu)(n+1) + ADP + phosphate + H(+) [RHEA:51904]

Sub-pathway: 5,6,7,8-tetrahydrofolate from 7,8-dihydrofolate
Step 1 of 1: dihydrofolate reductase (EC 1.5.1.3). Genes: SAMN05421538_104107 (A0A1G7AG24)
  (6S)-5,6,7,8-tetrahydrofolate + NADP(+) = 7,8-dihydrofolate + NADPH + H(+) [RHEA:15009]

Not placed at a step:
Other members. Genes: SAMN05421538_104152 (A0A1G7AJL9)

Pathway: tetrahydrofolate biosynthesis (cofactor biosynthesis) in Paracoccus isoporae.
